Protein homeostasis > proteolysis > metallopeptidase activities > M10-class metalloprotease (Matrixin)
Zostera marina, MapMan bin assignment (PLAZA 5.0)

Identifier: 19.4.5.3
Parent bin: Protein homeostasis > proteolysis > metallopeptidase activities

Genes assigned to this bin (8):
Zosma01g11760, Zosma01g16480, Zosma01g16490, Zosma02g05730, Zosma03g23430, Zosma06g08410, Zosma06g10100, Zosma06g20890
